Riboflavin/FAD biosynthesis in Pseudogulbenkiania NH8B

Genome GCF_000283535.1 (Betaproteobacteria); 8 of 12 orthologous groups present.

- ribA, GTP cyclohydrolase II (COG0807; EC 3.5.4.25): NH8B_RS11525 (WP_014087457.1, 368 aa), NH8B_RS14975 (WP_051002169.1, 208 aa)
  GTP + 4 H2O = 2,5-diamino-6-hydroxy-4-(5-phosphoribosylamino)-pyrimidine + formate + 2 phosphate + 3 H(+)
- ArfB, 2-amino-5-formylamino-6-ribosylaminopyrimidin-4-one 5'-monophosphate deformylase (COG1402; EC 3.5.1.102): NH8B_RS06565 (WP_014086573.1, 258 aa)
  2-amino-5-formylamino-6-(5-phospho-D-ribosylamino)pyrimidin-4(3H)-one + H2O = 2,5-diamino-6-(1-D-ribosylamino)pyrimidin-4(3H)-one 5'-phosphate + formate + H(+)
- RibD1, Diaminohydroxyphosphoribosylaminopyrimidine deaminase (COG0117; EC 3.5.4.26): NH8B_RS05325 (WP_014086362.1, 364 aa)
  2,5-diamino-6-hydroxy-4-(5-phosphoribosylamino)-pyrimidine + H2O + H(+) = 5-amino-6-(5-phospho-D-ribosylamino)uracil + NH4(+)
- RibD2, 5-amino-6-(5-phosphoribosylamino)uracil reductase (COG1985; EC 1.1.1.193): NH8B_RS05325 (WP_014086362.1, 364 aa)
  5-amino-6-(5-phospho-D-ribitylamino)uracil + NADP(+) = 5-amino-6-(5-phospho-D-ribosylamino)uracil + NADPH + H(+)
- RibB, 3,4-dihydroxy-2-butanone 4-phosphate synthase (COG0108; EC 4.1.99.12): NH8B_RS01555 (WP_014085743.1, 210 aa), NH8B_RS11525 (WP_014087457.1, 368 aa)
  D-ribulose 5-phosphate = (2S)-2-hydroxy-3-oxobutyl phosphate + formate + H(+)
- RibE, 6,7-dimethyl-8-ribityllumazine synthase (COG0054; EC 2.5.1.78): NH8B_RS11520 (WP_041702945.1, 155 aa)
  (2S)-2-hydroxy-3-oxobutyl phosphate + 5-amino-6-(D-ribitylamino)uracil = 6,7-dimethyl-8-(1-D-ribityl)lumazine + phosphate + 2 H2O + H(+)
- RibC, Riboflavin synthase (COG0307; EC 2.5.1.9): NH8B_RS11530 (WP_014087458.1, 203 aa)
  2 6,7-dimethyl-8-(1-D-ribityl)lumazine + H(+) = 5-amino-6-(D-ribitylamino)uracil + riboflavin
- RibF1, FAD synthase (COG0196; EC 2.7.7.2): NH8B_RS03990 (WP_014086115.1, 311 aa)
  FMN + ATP + H(+) = FAD + diphosphate
Not found in this genome: gch3 (COG2429), RibCA (COG1731), RifK (COG1339), RibL (COG0615)
